Organism: Yoonia maricola. Proteins placed by automatic annotation (unreviewed entries).

Sub-pathway: GMP from XMP (L-Gln route)
Step 1 of 1: GMP synthase (glutamine-hydrolyzing) (EC 6.3.5.2). Genes: guaA (BC777_0780, A0A2M8WLZ2)
  XMP + L-glutamine + ATP + H2O = GMP + L-glutamate + AMP + diphosphate + 2 H(+) [RHEA:11680]

Pathway: GMP biosynthesis (purine metabolism) in Yoonia maricola.
